UDP-alpha-D-xylose biosynthesis in Winogradskyella thalassocola

Class: Nucleotide-sugar biosynthesis. Proteins placed by automatic annotation (unreviewed entries).

Other members. Genes: SAMN04489796_1011173 (A0A1G7YYB4)
